Organism: Zea mays
Source: MapMan bin assignment (MapMan store resource 537)

Genes assigned to this bin (1):
- LOC100280915 (E3 ubiquitin-protein ligase AIP2)

MapMan bin: Phytohormone action > abscisic acid > perception and signalling > signal transducer (AIP2)
Identifier: 11.1.2.2
Parent bin: Phytohormone action > abscisic acid > perception and signalling
